Staphylococcus hyicus SC307
===========================

Carbohydrate-active enzymes of this genome, by CAZy family (locus or protein name [GenBank protein]).
Taxonomy ID: 1284
Lineage: cellular organisms; Bacteria; Bacillati; Bacillota; Bacilli; Caryophanales; Staphylococcaceae; Staphylococcus
Glycoside Hydrolases (GH) in 20 proteins; GlycosylTransferases (GT) in 22 proteins; Polysaccharide Lyases (PL) in 1 proteins; Carbohydrate Esterases (CE) in 1 proteins; Carbohydrate-Binding Modules (CBM) in 6 proteins

GH1 (2): ACFDHP_01890 [XHP34185.1]; ACFDHP_04670 (LacG) [XHP34720.1]
GH2 (1): ACFDHP_02250 (UidA) [XHP34254.1]
GH3 (1): ACFDHP_02205 [XHP34246.1]
GH13 (1): ACFDHP_00530 (TreC) [XHP33939.1]
GH32 (1): ACFDHP_05370 [XHP34840.1]
GH73 (7): ACFDHP_04180 [XHP34625.1]; ACFDHP_09820 [XHP33309.1]; ACFDHP_07015 [XHP32780.1]; ACFDHP_03010 [XHP34401.1]; ACFDHP_03415 [XHP34480.1]; ACFDHP_01815 [XHP34170.1]; ACFDHP_10635 [XHP33464.1]
GH170 (1): ACFDHP_04130 (fragment) [XHP34615.1]
GHnc (5): ACFDHP_01595 (AryK) [XHP34138.1]; ACFDHP_05540 [XHP34871.1]; ACFDHP_10740 [XHP33482.1]; ACFDHP_03240 [XHP34446.1]; ACFDHP_02695 [XHP34340.1]
GT2 (4): ACFDHP_12105 [XHP33738.1]; ACFDHP_10590 [XHP33455.1]; ACFDHP_03040 [XHP34407.1]; ACFDHP_03035 [XHP34406.1]
GT4 (8): ACFDHP_03350 [XHP34468.1]; ACFDHP_02325 (GtfA) [XHP34267.1]; ACFDHP_08480 (BshA) [XHP33053.1]; ACFDHP_10585 [XHP33454.1]; ACFDHP_10600 [XHP33457.1]; ACFDHP_03365 [XHP34471.1]; ACFDHP_03885 [XHP34570.1]; ACFDHP_10560 [XHP33449.1]
GT8 (1): ACFDHP_02330 (GtfB) [XHP34268.1]
GT26 (1): ACFDHP_12410 (TarA) [XHP33793.1]
GT28 (2): ACFDHP_08640 [XHP33084.1]; ACFDHP_11160 [XHP33558.1]
GT51 (3): ACFDHP_07215 [XHP32819.1]; ACFDHP_08520 [XHP33061.1]; ACFDHP_05760 (SgtB) [XHP34914.1]
GT119 (2): ACFDHP_05170 [XHP34808.1]; ACFDHP_10265 (FtsW) [XHP33393.1]
GTnc (1): ACFDHP_12135 [XHP33744.1]
PL8 (1): ACFDHP_00860 [XHP34002.1]
CE9 (1): ACFDHP_06005 (NagA) [XHP34934.1]
CBM50 (4): ACFDHP_12290 [XHP33771.1]; ACFDHP_01915 (SpA) [XHP34190.1]; ACFDHP_11860 [XHP33689.1]; ACFDHP_08380 [XHP33034.1]
CBM50+CBM50+CBM50 (1): ACFDHP_00585 [XHP33949.1]
CBM50+GHnc (1): ACFDHP_05105 [XHP34795.1]